Oxidative phosphorylation in Massilia glaciei

Class: Energy metabolism. Proteins placed by automatic annotation (unreviewed entries).

Member: cytochrome-c oxidase (EC 7.1.1.9). Genes: ctaD (C7C56_013540, A0A2U2HK23), ctaD (C7C56_008475, A0A2U2HNK8), ccoN (C7C56_005155, A0A2U2I580)
  4 Fe(II)-[cytochrome c] + O2 + 8 H(+)(in) = 4 Fe(III)-[cytochrome c] + 2 H2O + 4 H(+)(out) [RHEA:11436]
Other members. Genes: ccoP (C7C56_005170, A0A2U2I4N9)
